Siroheme biosynthesis in Gomphillus americanus

Class: Porphyrin-containing compound metabolism. Proteins placed by automatic annotation (unreviewed entries).

Sub-pathway: precorrin-2 from uroporphyrinogen III
Step 1 of 1: uroporphyrinogen-III C-methyltransferase (EC 2.1.1.107); precorrin-2 dehydrogenase (EC 1.3.1.76). Genes: GOMPHAMPRED_005542 (A0A8H3FVH7)
  uroporphyrinogen III + 2 S-adenosyl-L-methionine = precorrin-2 + 2 S-adenosyl-L-homocysteine + H(+) [RHEA:32459]
  precorrin-2 + NAD(+) = sirohydrochlorin + NADH + 2 H(+) [RHEA:15613]

Sub-pathway: sirohydrochlorin from precorrin-2
Step 1 of 1: precorrin-2 dehydrogenase (EC 1.3.1.76). Genes: GOMPHAMPRED_005196 (A0A8H3FT73)
  precorrin-2 + NAD(+) = sirohydrochlorin + NADH + 2 H(+) [RHEA:15613]
